One subsystem of EMBL GEMs Ruania albidiflava DSM 18029, a genome-scale metabolic model of Ruania albidiflava DSM 18029: 3 reactions and 5 genes.
The model file names no subsystems; reactions are grouped by the subsystem or pathway that their identifiers have in BiGG, VMH, KEGG or MetaCyc, so a group may be only a fragment of its pathway.

1. Pyruvate carboxylase, EC 6.4.1.1
   ATP + Bicarbonate + Pyruvate → ADP + H+ + Oxaloacetate + Phosphate  (cytosol)
   Genes: WP_022916331.1 or WP_084480508.1

2. Pyruvate dehydrogenase (dihydrolipoamide dehydrogenase) reversible, EC 1.8.1.4
   Nicotinamide adenine dinucleotide + Dihydrolipoamide → H+ + Nicotinamide adenine dinucleotide - reduced + Lipoamide  (cytosol)
   Genes: WP_084480831.1 or (WP_022918038.1 and WP_040653323.1)

3. Oxoglutarate dehydrogenase (lipoamide), EC 1.2.4.2
   2-Oxoglutarate + H+ + Lipoamide ⇌ CO2 + S Succinyldihydrolipoamide  (cytosol)

Subsystem: TCA cycle